Galactose metabolism in unclassified Clostridiales 5 (metagenomic species pangenome msp_0356)
Subsystem of Gut microbiome atlas model msp_0356, a genome-scale metabolic model of unclassified Clostridiales 5 (metagenomic species pangenome msp_0356). It holds 25 reactions.
The model file names no subsystems; reactions are grouped by the subsystem or pathway that their identifiers have in BiGG, VMH, KEGG or MetaCyc, so a group may be only a fragment of its pathway.

1. UDPglucose 4-epimerase, EC 5.1.3.2
   UDP-glucose <=> UDP-galactose  (cytosol)

2. UDPglucose:alpha-D-galactose-1-phosphate uridylyltransferase, EC 2.7.7.12
   UDP-glucose + D-Galactose 1-phosphate <=> UDP-galactose + Glucose-1-phosphate  (cytosol)

3. Galactosylglycerol galactohydrolase, EC 3.2.1.22
   H2O + Galactosylglycerol => Glycerol + Galactose  (cytosol)

4. ATP:D-galactose 1-phosphotransferase, EC 2.7.1.6
   ATP + Galactose => ADP + D-Galactose 1-phosphate  (cytosol)

5. D-Galactose:NAD+ 1-oxidoreductase, EC 1.1.1.21
   NADH + H+ + Galactose <=> NAD + Dulcose  (cytosol)

6. Protein-N(pai)-phosphohistidine:sugar N(pai)-phosphotransferase, EC 2.7.1.69
   H+ + Dulcose + Protein N-pros-phosphohistidine => Galactitol 1-phosphate + Protein histidine  (cytosol)

7. D-Galactose:NADP+ 1-oxidoreductase, EC 1.1.1.21
   NADPH + H+ + Galactose <=> NADP + Dulcose  (cytosol)

8. 1-alpha-D-Galactosyl-myo-inositol galactohydrolase, EC 3.2.1.22
   H2O + Galactinol => Galactose + L-Inositol  (cytosol)

9. Epimelibiose galactohydrolase, EC 3.2.1.22
   H2O + Epimelibiose => Galactose + D-Mannose  (cytosol)

10. Melibiitol galactohydrolase, EC 3.2.1.22
   H2O + Melibiitol => Galactose + Sorbitol  (cytosol)

11. ATP:D-tagatose-6-phosphate 1-phosphotransferase, EC 2.7.1.11, 2.7.1.144, 2.7.1.145, 2.7.1.56
   ATP + D-Tagatose 6-phosphate => ADP + D-Tagatose 1,6-biphosphate  (cytosol)

12. D-Tagatose 1,6-bisphosphate triosephosphate lyase, EC 4.1.2.40
   D-Tagatose 1,6-biphosphate <=> Glycerone-phosphate + Glyceraldehyde3-phosphate  (cytosol)

13. ITP:D-Tagatose 6-phosphate 1-phosphotransferase, EC 2.7.1.11
   ITP + D-Tagatose 6-phosphate <=> IDP + D-Tagatose 1,6-biphosphate  (cytosol)

14. CTP:D-Tagatose 6-phosphate 1-phosphotransferase, EC 2.7.1.11
   CTP + D-Tagatose 6-phosphate => CDP + D-Tagatose 1,6-biphosphate  (cytosol)

15. UTP:D-Tagatose 6-phosphate 1-phosphotransferase, EC 2.7.1.11
   UTP + D-Tagatose 6-phosphate => UDP + D-Tagatose 1,6-biphosphate  (cytosol)

16. Lactose 6-phosphate 6-phosphogalactohydrolase, EC 3.2.1.85
   H2O + Lactose-6-phosphate => beta-D-Glucose + 6-Phospho-D-galactose  (cytosol)

17. a-galactosidase (stachyose), EC 3.2.1.22
   H2O + Stachyose => Galactose + Melitose  (cytosol)

18. Raffinose galactohydrolase, EC 3.2.1.22
   H2O + Melitose => Sucrose + Galactose  (cytosol)

19. alpha-D-Glucoside glucohydrolase, EC 3.2.1.20, 3.2.1.26, 3.2.1.48
   H2O + Sucrose => D-Glucose + D-Fructose  (cytosol)

20. Raffinose fructohydrolase, EC 3.2.1.26
   H2O + Melitose => D-Fructose + Melibiose  (cytosol)

21. alpha-D-Glucoside glucohydrolase, EC 3.2.1.20, 3.2.1.22
   H2O + Melibiose => D-Glucose + Galactose  (cytosol)

22. Stachyose fructohydrolase, EC 3.2.1.26
   H2O + Stachyose => D-Fructose + Manninotriose  (cytosol)

23. rxn03838, EC 3.2.1.22
   H2O + Manninotriose => Galactose + Melibiose  (cytosol)

24. Protein-N(pai)-phosphohistidine:N-Acetyl-D-galactosamine, EC 2.7.1.69
   H+ + N-Acetyl-D-chondrosamine + Protein N-pros-phosphohistidine => N-Acetyl-D-galactosamine 6-phosphate + Protein histidine  (cytosol)

25. Protein-N(pai)-phosphohistidine:D-Galactosamine, EC 2.7.1.69
   H+ + D-Chondrosamine + Protein N-pros-phosphohistidine => D-Galactosamine 6-phosphate + Protein histidine  (cytosol)